Organism: Mus musculus (translated from human by orthology)

Regulation collected from pathway and interaction resources:
1. [this gene product] acts on [this gene product] [CellChatDB; PMID 32694982, 35253643]

Target: Pcdhb16
Identifier: Q91Y03